A KEGG organism pathway
Organism: Bombus pascuorum (common carder bee) (Eukaryotes > Animals > Insects > Hymenoptera)
Projected from a reference pathway through KEGG orthologs, so not all of it need apply to this organism.

[Reaction sequence 1 (genes listed for only part of it)]
1. L-Glutamate => L-Glutamyl-tRNA(Glu). tRNA(Glu) + L-Glutamate + ATP <=> L-Glutamyl-tRNA(Glu) + Diphosphate + AMP (R05578, EC 6.1.1.17). Catalysed by glutamyl-tRNA synthetase: GluRS-m (132909245); bifunctional glutamyl/prolyl-tRNA synthetase: GluProRS (132915449).
2. L-Glutamyl-tRNA(Glu) => (S)-4-Amino-5-oxopentanoate. Reaction R04109. No gene is listed for this step.
3. (S)-4-Amino-5-oxopentanoate => 5-Aminolevulinate. Reaction R02272. No gene is listed for this step.
4. 5-Aminolevulinate => Porphobilinogen. Reaction R00036. No gene is listed for this step.
5. Porphobilinogen => Hydroxymethylbilane. 4 Porphobilinogen + H2O <=> Hydroxymethylbilane + 4 Ammonia (R00084, EC 2.5.1.61). Catalysed by hydroxymethylbilane synthase: l(3)02640 (132908022).
6. Hydroxymethylbilane => Uroporphyrinogen III. Hydroxymethylbilane <=> Uroporphyrinogen III + H2O (R03165, EC 4.2.1.75). Catalysed by uroporphyrinogen-III synthase: Uros1 (132913057).
7. Uroporphyrinogen III => Coproporphyrinogen III. Uroporphyrinogen III <=> Coproporphyrinogen III + 4 CO2 (R03197, EC 4.1.1.37). Catalysed by uroporphyrinogen decarboxylase: Urod (132912600).
8. Coproporphyrinogen III => Protoporphyrinogen IX. Coproporphyrinogen III + Oxygen <=> Protoporphyrinogen IX + 2 CO2 + 2 H2O (R03220, EC 1.3.3.3). Catalysed by coproporphyrinogen III oxidase: Coprox (132911944).
9. Protoporphyrinogen IX => Protoporphyrin. Protoporphyrinogen IX + 3 Oxygen <=> Protoporphyrin + 3 Hydrogen peroxide (R03222, EC 1.3.3.4). Catalysed by protoporphyrinogen/coproporphyrinogen III oxidase: Ppox (132906623).
10. Protoporphyrin => Heme. Protoporphyrin + Fe2+ <=> Heme + 2 H+ (R00310, EC 4.98.1.1). Catalysed by protoporphyrin/coproporphyrin ferrochelatase: FeCH (132910681).

[Reaction sequence 2 (genes listed for only part of it)]
1. L-Glutamyl-tRNA(Glu) => (S)-4-Amino-5-oxopentanoate. Reaction R04109. No gene is listed for this step.
2. (S)-4-Amino-5-oxopentanoate => 5-Aminolevulinate. Reaction R02272. No gene is listed for this step.
3. 5-Aminolevulinate => Porphobilinogen. Reaction R00036. No gene is listed for this step.
4. Porphobilinogen => Hydroxymethylbilane. Reaction R00084 (l(3)02640), as in step 5 of reaction sequence 1.
5. Hydroxymethylbilane => Uroporphyrinogen III. Reaction R03165 (Uros1), as in step 6 of reaction sequence 1.
6. Uroporphyrinogen III => Coproporphyrinogen III. Reaction R03197 (Urod), as in step 7 of reaction sequence 1.
7. Coproporphyrinogen III => Coproporphyrin III. Coproporphyrinogen III + 3 Oxygen <=> Coproporphyrin III + 3 Hydrogen peroxide (R04178, EC 1.3.3.15). Catalysed by protoporphyrinogen/coproporphyrinogen III oxidase: Ppox.
8. Coproporphyrin III => Fe-coproporphyrin III. Fe-coproporphyrin III + 2 H+ <=> Coproporphyrin III + Fe2+ (R11329, EC 4.99.1.9). Catalysed by protoporphyrin/coproporphyrin ferrochelatase: FeCH.
9. Fe-coproporphyrin III => Heme. Reaction R11522. No gene is listed for this step.

[Further reactions]
  Cob(II)yrinate a,c diamide => Adenosyl cobyrinate a,c diamide. 2 ATP + 2 Cob(II)yrinate a,c diamide + [Reduced NADPH---hemoprotein reductase] <=> 2 Triphosphate + 2 Adenosyl cobyrinate a,c diamide + [Oxidized NADPH---hemoprotein reductase] (R12184, EC 2.5.1.17). Catalysed by cob(I)alamin adenosyltransferase: 132906167.
  Glycine => 5-Aminolevulinate. Succinyl-CoA + Glycine <=> 5-Aminolevulinate + CoA + CO2 (R00830, EC 2.3.1.37). Catalysed by 5-aminolevulinate synthase: Alas (132910492).
  Cob(I)yrinate a,c diamide => Adenosyl cobyrinate a,c diamide. Cob(I)yrinate a,c diamide + ATP <=> Adenosyl cobyrinate a,c diamide + Triphosphate (R05220, EC 2.5.1.17). Catalysed by cob(I)alamin adenosyltransferase: 132906167.
  Uroporphyrinogen I => Coproporphyrinogen I. Uroporphyrinogen I <=> Coproporphyrinogen I + 4 CO2 (R04972, EC 4.1.1.37). Catalysed by uroporphyrinogen decarboxylase: Urod.
  Heme <=> Biliverdin + Fe2+. Heme + 3 [Reduced NADPH---hemoprotein reductase] + 3 Oxygen <=> Biliverdin + CO + Fe2+ + 3 [Oxidized NADPH---hemoprotein reductase] + 3 H2O (R00311, EC 1.14.14.18). Catalysed by heme oxygenase 2: Ho (132914179).
  Fe2+ => Fe3+. Oxygen + 4 Fe2+ + 4 H+ <=> 4 Fe3+ + 2 H2O (R00078, EC 1.16.3.1). Catalysed by ferritin heavy chain: 132908085, 132908091, Fer1HCH (132913108); frataxin: fh (132909577).
  Biliverdin => Bilirubin. Bilirubin + NAD+ <=> Biliverdin + NADH + H+ (R02391, EC 1.3.1.24). Catalysed by biliverdin reductase / flavin reductase: 132912730.
  Bilirubin => Bilirubin beta-diglucuronide. 2 UDP-glucuronate + Bilirubin <=> 2 UDP + Bilirubin beta-diglucuronide (R02389, EC 2.4.1.17). Catalysed by glucuronosyltransferase: 132907251, 132907252, 132907253, 132909440, 132909595, 132910935, 132911342, 132911365, 132911384, 132916242.
  Bilirubin beta-diglucuronide => D-Urobilinogen. Bilirubin beta-diglucuronide + 2 H2O + 3 Reduced acceptor <=> D-Urobilinogen + 2 D-Glucuronate + 3 Acceptor (R04979, EC 3.2.1.31). Catalysed by beta-glucuronidase: 132906386.
  Biliverdin => Bilirubin. Bilirubin + NADP+ <=> Biliverdin + NADPH + H+ (R02393, EC 1.3.1.24). Catalysed by biliverdin reductase / flavin reductase: 132912730.
  Heme => Cytochrome c. Cytochrome c <=> Apocytochrome c + Heme (R02480, EC 4.4.1.17). Catalysed by cytochrome c heme-lyase: Cchl (132915000).
  Heme => Heme O. Heme + H2O + trans,trans-Farnesyl diphosphate <=> Heme O + Diphosphate (R07411, EC 2.5.1.141). Catalysed by heme o synthase: Cox10 (132916663).
  Heme O => Heme A. Heme O + H2O + 2 Acceptor <=> Heme A + 2 Reduced acceptor (R07412, EC 1.17.99.9). Catalysed by heme a synthase: 132911903.
  Cob(I)alamin => Cobamide coenzyme. ATP + Cob(I)alamin <=> Triphosphate + Cobamide coenzyme (R01492, EC 2.5.1.17). Catalysed by cob(I)alamin adenosyltransferase: 132906167.
  Cobinamide => Adenosyl cobinamide. ATP + Cobinamide <=> Triphosphate + Adenosyl cobinamide (R07268, EC 2.5.1.17). Catalysed by cob(I)alamin adenosyltransferase: 132906167.

The pathway described above: Porphyrin metabolism - Bombus pascuorum (common carder bee)
KEGG pathway bpas00860
Class: Metabolism > Metabolism of cofactors and vitamins
